Organism: Aquisalibacillus elongatus. Proteins placed by automatic annotation (unreviewed entries).

Sub-pathway: L-alanine and anthranilate from L-kynurenine
Step 1 of 1: kynureninase (EC 3.7.1.3). Genes: kynU (EDC24_1184, A0A3N5B8D4)
  L-kynurenine + H2O = anthranilate + L-alanine + H(+) [RHEA:16813]
  3-hydroxy-L-kynurenine + H2O = 3-hydroxyanthranilate + L-alanine + H(+) [RHEA:25143]

Pathway: L-kynurenine degradation (amino-acid degradation) in Aquisalibacillus elongatus.
